Organism: Hyaloperonospora arabidopsidis Emoy2. Proteins placed by automatic annotation (unreviewed entries).

Sub-pathway: 2-dehydro-3-deoxy-D-gluconate from pectin
Step 1 of 5: pectinesterase (EC 3.1.1.11). Genes: HpaG803990 (M4BCH4), HpaG809280 (M4BS89), HpaG809339 (M4BSE7)
  [(1->4)-alpha-D-galacturonosyl methyl ester](n) + n H2O = [(1->4)-alpha-D-galacturonosyl](n) + n methanol + n H(+) [RHEA:22380]

Pathway: pectin degradation (glycan metabolism) in Hyaloperonospora arabidopsidis Emoy2.
